Pathway: Nitrogen metabolism - Novacetimonas hansenii
KEGG pathway kha00910
Organism: Novacetimonas hansenii (Prokaryotes > Bacteria > Alphaproteobacteria > Novacetimonas)
Projected from a reference pathway through KEGG orthologs, so not all of it need apply to this organism.
Class: Metabolism > Energy metabolism

Reactions
Ammonia => L-Glutamine. ATP + L-Glutamate + Ammonia <=> ADP + Orthophosphate + L-Glutamine (R00253, EC 6.3.1.2). Catalysed by glutamine synthetase: glnA (IFJ82_15050).
L-Glutamate <=> Ammonia. L-Glutamate + NADP+ + H2O <=> 2-Oxoglutarate + Ammonia + NADPH + H+ (R00248, EC 1.4.1.13). Catalysed by glutamate synthase (NADPH) large chain: gltB (IFJ82_12380); glutamate synthase (NADPH) small chain: IFJ82_12385.
L-Glutamine => L-Glutamate. 2 L-Glutamate + NADP+ <=> L-Glutamine + 2-Oxoglutarate + NADPH + H+ (R00114, EC 1.4.1.13). Catalysed by glutamate synthase (NADPH) large chain: gltB; glutamate synthase (NADPH) small chain: IFJ82_12385.
CO2 => HCO3-. HCO3- + H+ <=> CO2 + H2O (R10092, EC 4.2.1.1). Catalysed by carbonic anhydrase: IFJ82_12725.
2-Nitropropane => Nitrite. Ethylnitronate + Oxygen + Reduced FMN <=> Acetaldehyde + Nitrite + FMN + H2O (R00025, EC 1.13.12.16). Catalysed by nitronate monooxygenase: IFJ82_01780.
Nitrile => Ammonia. Nitrile + 2 H2O <=> Carboxylate + Ammonia (R00540, EC 3.5.5.1). Catalysed by nitrilase: IFJ82_01830.
